# Peroxisome - Yamadazyma tenuis
KEGG pathway cten04146
Organism: Yamadazyma tenuis (Eukaryotes > Fungi > Ascomycetes > Pichiomycetes)
Projected from a reference pathway through KEGG orthologs, so not all of it need apply to this organism.
Class: Cellular Processes > Transport and catabolism

Peroxisomes are essential organelles that play a key role in redox signalling and lipid homeostasis. They contribute to many crucial metabolic processes such as fatty acid oxidation, biosynthesis of ether lipids and free radical detoxification. The biogenesis of peroxisomes starts with the early peroxins PEX3, PEX16 and PEX19 and proceeds via several steps. The import of membrane proteins into peroxisomes needs PEX19 for recognition, targeting and insertion via docking at PEX3. Matrix proteins in the cytosol are recognized by peroxisomal targeting signals (PTS) and transported to the docking complex at the peroxisomal membrane. Peroxisomes' deficiencies lead to severe and often fatal inherited peroxisomal disorders (PD). PDs are usually classified in two groups. The first group is disorders of peroxisome biogenesis which include Zellweger syndrome, and the second group is single peroxisomal enzyme deficiencies.

Interactions and regulation (reference wiring, genes placed by orthology)
PEX1 is linked to PEX6 (relation type not given).
PEX7 is linked to PEX5 (relation type not given).
PEX5 is linked to PEX14 (relation type not given).

Genes
IDP1 (18247306): Isocitrate dehydrogenase [NADP], mitochondrial precursor (Oxalosuccinate decarboxylase) [K00031; EC 1.1.1.42]
IDP2 (18247786): NADP-dependent isocitrate dehydrogenase [K00031; EC 1.1.1.42]
POX1-3 (18250298): fatty-acyl coenzyme A oxidase [K00232; EC 1.3.3.6]
POX1_1 (18250427): fatty-acyl coenzyme A oxidase [K00232; EC 1.3.3.6]
IFG3 (18248977): D-aspartate oxidase [K00273; EC 1.4.3.3]
PSN45_003643 (18248986): uncharacterized protein [K00273; EC 1.4.3.3]
PSN45_003652 (90982105): uncharacterized protein [K00273; EC 1.4.3.3]
PSN45_002439 (18246829): FAD-dependent oxidoreductase [K00306; EC 1.5.3.1, 1.5.3.7]
PSN45_001835 (18248314): FAD-dependent oxidoreductase [K00306; EC 1.5.3.1, 1.5.3.7]
PSN45_002363 (18248736): FAD-dependent glycine\/D-amino oxidase [K00306; EC 1.5.3.1, 1.5.3.7]
PSN45_003018 (18249636): FAD-dependent glycine\/D-amino acid oxidoreductase [K00306; EC 1.5.3.1, 1.5.3.7]
PSN45_001297 (18250064): FAD dependent oxidoreductase [K00306; EC 1.5.3.1, 1.5.3.7]
CTN1 (18246218): carnitine O-acetyltransferase yat1 [K00624; EC 2.3.1.7]
CAT2 (18248203): Carnitine O-acetyltransferase mitochondrial [K00624; EC 2.3.1.7]
CTN3 (18248797): carnitine O-acetyltransferase [K00624; EC 2.3.1.7]
PSN45_004077 (18247158): alanine-glyoxylate aminotransferase family protein [K00830; EC 2.6.1.44, 2.6.1.45, 2.6.1.51]
ERG12 (18248386): Mevalonate kinase [K00869; EC 2.7.1.36]
FAA4 (18245427): long-chain fatty acid-CoA ligase [K01897; EC 6.2.1.3]
FAA2-3 (18245531): medium-chain fatty acid-CoA ligase faa2 [K01897; EC 6.2.1.3]
FAA21 (18250234): medium-chain fatty acid-CoA ligase faa2 [K01897; EC 6.2.1.3]
CAT1_2 (18246604): catalase A [K03781; EC 1.11.1.6]
CAT1_1 (18248384): catalase A [K03781; EC 1.11.1.6]
PSN45_001273 (18245370): mitochondrial 37S ribosomal protein mS42 [K04564; EC 1.15.1.1]
SOD1 (18250389): Superoxide dismutase [Cu-Zn] [K04565; EC 1.15.1.1]
POT1 (18247951): 3-ketoacyl-CoA thiolase with broad chain length specificity [K07513; EC 2.3.1.16]
TRP99 (18248030): peroxiredoxin Ahp1 [K11187; EC 1.11.1.24]
PSN45_004070 (18247161): uncharacterized protein [K12663; EC 5.3.3.21]
SPS19_1 (18248515): peroxisomal 2 4-dienoyl-CoA reductase sps19 [K13237; EC 1.3.1.124]
SPS20 (18250673): peroxisomal 2 4-dienoyl-CoA reductase sps19 [K13237; EC 1.3.1.124]
ECI1 (18246628): dodecenoyl-CoA isomerase [K13239; EC 5.3.3.8]
PEX19 (90982016): peroxin-19 [K13337]
PEX1 (18250583): peroxin-1 [K13338; EC 3.6.4.-]
PEX6 (18248584): peroxin-6 [K13339; EC 3.6.4.-]
PEX7 (18246059): peroxin-7 [K13341]
PEX5 (18250486): peroxin-5 [K13342]
PEX14 (18248719): peroxin-14 [K13343]
PEX12 (18246639): peroxin-12 [K13345]
SYM1_1 (18246953): protein Mpv17 [K13348]
SYM1_2 (18246954): protein Mpv17 [K13348]
PEX11 (18246863): Peroxisomal membrane protein PMP27 [K13352]
ANT1 (18245817): uncharacterized protein [K13354]
PSN45_000582 (18247826): uncharacterized protein [K13354]
PXA2 (18245608): ATP-binding cassette long-chain fatty acid transporter pxa2 [K15628; EC 7.6.2.4]
PXA1 (18245766): ATP-binding cassette long-chain fatty acid transporter pxa1 [K15628; EC 7.6.2.4]
